# Chromatin organisation > DNA methylation > RNA-independent DNA methylation > DNA chromomethylase (CMT)

Organism: Sorghum bicolor
Source: MapMan bin assignment (PLAZA 5.0)

Genes assigned to this bin (3):
- LOC8055427 (DNA (cytosine-5)-methyltransferase 1)
- LOC8058269 (DNA (cytosine-5)-methyltransferase CMT2)
- LOC8063966 (DNA (cytosine-5)-methyltransferase 1)

Identifier: 12.5.2.4
Parent bin: Chromatin organisation > DNA methylation > RNA-independent DNA methylation
